Organism: Rattus norvegicus
Source: TargetScanHuman 8.0
Method: default predictions from seed matches in 3' UTRs; a lower score predicts stronger repression; sites lie in this species' sequence aligned to the human 3' UTR, and genes are matched by the human symbol

Cumulative weighted context++ score -0.4 or lower (20):
- Aldh1a3 (aldehyde dehydrogenase 1 family, member A3)
- Arl4c (ARF like GTPase 4C)
- Ccnt2 (cyclin T2)
- Cldn1 (claudin 1)
- Dgkg (diacylglycerol kinase, gamma)
- Fam169a (family with sequence similarity 169, member A)
- Kctd6 (potassium channel tetramerization domain containing 6)
- Klf5 (KLF transcription factor 5)
- Lhfpl2 (LHFPL tetraspan subfamily member 2)
- Mafg (MAF bZIP transcription factor G)
- Marcks (myristoylated alanine rich protein kinase C substrate)
- Meis2 (Meis homeobox 2)
- Pcdh8 (protocadherin 8)
- Ssr2 (signal sequence receptor subunit 2)
- Ssr3 (signal sequence receptor subunit 3)
- Stat1 (signal transducer and activator of transcription 1)
- Tgfb3 (transforming growth factor, beta 3)
- Ubap2l (ubiquitin associated protein 2-like)
- Vgll2 (vestigial-like family member 2)
- ZNF131

Score from -0.4 to -0.2 (93):
Abhd17c Abhd2 Adam10 Adam17 Adcy9 Ark2c B3GNT1 Bcl2 Bsn Btg1 C2orf91 Cbl Chic1 Cnep1r1 Cpeb1 Dazap2 Dcun1d1 Dennd6a Egln3 Eif5a2 En2 Far1 Fgf9 Foxg1 Frrs1
Gabrb1 Gad2 Gdnf Gdpd5 Gopc Hbp1 Hlf Hnrnpa3 Hoxa9 Hoxb5 Hs6st2 IQCJ-SCHIP1 Kcnb1 KIAA1147 Klf4 Klhdc9 Lman2 Lpp Lyg2 Map1lc3a Mmrn2 Myb Ncan Ndst1 Nnat
Nomo1 NOMO3 Nova1 Nr1i2 Nr2f2 Nxn Onecut2 Otx2 PCDH11Y Pik3r3 Pomgnt1 Prss42 Pten Rab21 Rasgef1b Rhoa RP1-170O19.20 Rragc Schip1 Septin4 Sh3bgrl2 Sirt1 Slc35b2 Slc35f1 Smarca2
Sobp Sp3 Sp4 Tab2 Tgfa Tgif2 Tmem178b Trim39 Ttyh3 Usp34 Vangl2 Wdfy1 Ywhag Zbtb18 Zc3h6 Zfp24 Zfp777 Zfpm2

Score weaker than -0.2, or not scored (252):
Scn3a, Arid1b, Kif1c, Msi2, Pi4kb, Hnrnpa1, Fgf12, Pkd2, Atp2a2, Ttn, Pcdh7, Tbc1d25, Ccdc25, Pip4k2b, Atg4b, Zfand5, Ago2, Epor, Papss2, Cbx6, Creb1, Mmp16, Ikzf3, Bahd1, Chic2,
Ap2a2, Naa50, Prkg1, Ip6k1, Mecp2, Gan, Nfat5, Wnt9a, Slc6a9, Plekhg3, Rbms1, Glg1, Pygo1, Satb2, Parp2, Ptch1, Ikzf1, Otulin, Fat3, Wdr13, Kpna1, Gmfb, Scn1a, Bcl9l, Pak2,
Elavl2, Sos1, Tle4, Arih1, Tet2, Trim33, Prox1, Cobll1, Rpl11, Cdc7, Gpr158, Plxnc1, Zfp644, Pura, Sox12, Atxn7l3, Kiaa0232, Tifab, Zc3h7b, Trps1, Map2k6, Atp2b2, Fgf2, Ube2ql1, Dand5,
Tprg1, Sik2, Mier3, Wee1, Ppm1a, Hr, Hipk3, Ino80d, Tmeff2, Il21r, Daam1, Plpp3, ZNF207, Ctbp1, Ubqln2, Slain2, Msh3, Ubr1, Lats2, Angel1, Rft1, Chn1, Otud7b, Trim71, Nrep,
Slc5a3, Kansl1, Wnt2b, Glyctk, B3galnt2, Vsx2, Pgbd5, Mapre3, Clic5, Smug1, Drp2, Pde3a, Dock7, Rasip1, Srsf10, Nup188, Ssh3, Kif5a, Skil, Ahcyl2, C1orf21, Dnm1, Chd6, Irgq, Rnf152,
Rtl3, Fzd5, Eaf1, Usp31, Dnajb12, Rasa2, Grhl2, Anks1a, Dock9, Fanca, Celsr3, Tmed8, Spry4, Hic1, Cables2, C10orf76, Vti1a, Ino80, Dach1, Tenm1, Ndc1, Nup153, Rc3h1, Atl2, Hgf,
Snta1, Nrg3, Zbtb20, Phf12, Kmt5b, Crispld2, Ola1, Nkain2, Ankrd52, Hnrnpul2, Ank2, Tstd2, Fbxo33, Pacsin1, Elmo2, Nexmif, Togaram1, Rab8b, Txlng, Tmem108, Eloa, Slc7a1, Hmgxb4, Dyrk2, Bak1,
Nsf, Chl1, Suz12, Xpr1, Bdnf, Arid2, Memo1, Peak1, Suco, Med13, Appbp2, Kcnh6, Rnf44, Melk, Smarcc2, Ccdc88c, Hmbox1, C16orf52, Tet3, Stag2, Celf1, Hif1an, Smurf1, Marchf6, Atxn7l3b,
Ccar2, Sppl3, Ttc39c, Epha4, Casd1, Tll2, Luzp1, Nkrf, Sgip1, Snap25, Lif, Pank1, Ubd, Ppargc1a, Rab3b, Cdyl2, Ahdc1, Cenpc, Srgap3, Son, Fbxw7, Hs3st5, Rfx7, Jag1, Pcdh17,
Gabrb2, Bcl9, Hspg2, Smarcc1, Parg, Dip2a, P2ry2, Ddx5, Aff4, Foxp1, Wdr91, Wdr37, Hs3st1, Ccdc85c, Tyro3, Acvr2b, Msh6, Runx1t1, Usp9x, Med12l, Samd8, Rnf7, Itk, Mtss1, Ppil1,
Ppp1cb, Mllt3

microRNA family: miR-140-3p (seed ACCACAG)
Members: rno-miR-140-3p UACCACAGGGUAGAACCACGG
